Molybdopterin biosynthesis in Glarea lozoyensis ATCC 20868

Class: Cofactor biosynthesis. Proteins placed by automatic annotation (unreviewed entries).

Member: molybdopterin synthase (EC 2.8.1.12). Genes: cnxH (GLAREA_08132, S3CWV6)
  2 [molybdopterin-synthase sulfur-carrier protein]-C-terminal-Gly-aminoethanethioate + cyclic pyranopterin phosphate + H2O = molybdopterin + 2 [molybdopterin-synthase sulfur-carrier protein]-C-terminal Gly-Gly + 2 H(+) [RHEA:26333]
Member: molybdopterin molybdotransferase (EC 2.10.1.1); molybdopterin adenylyltransferase (EC 2.7.7.75). Genes: GLAREA_06898 (S3D816), GLAREA_09501 (S3D8Q7)
  adenylyl-molybdopterin + molybdate = Mo-molybdopterin + AMP + H(+) [RHEA:35047]
  molybdopterin + ATP + H(+) = adenylyl-molybdopterin + diphosphate [RHEA:31331]
Member: molybdopterin-synthase adenylyltransferase (EC 2.7.7.80); molybdopterin synthase sulfurtransferase (EC 2.8.1.11). Genes: uba4 (GLAREA_04875, S3CSN5)
  [molybdopterin-synthase sulfur-carrier protein]-C-terminal Gly-Gly + ATP + H(+) = [molybdopterin-synthase sulfur-carrier protein]-C-terminal Gly-Gly-AMP + diphosphate [RHEA:43616]
  [molybdopterin-synthase sulfur-carrier protein]-C-terminal Gly-Gly-AMP + S-sulfanyl-L-cysteinyl-[cysteine desulfurase] + AH2 = [molybdopterin-synthase sulfur-carrier protein]-C-terminal-Gly-aminoethanethioate + L-cysteinyl-[cysteine desulfurase] + A + AMP + 2 H(+) [RHEA:48612]
Member: GTP 3',8-cyclase (EC 4.1.99.22). Genes: GLAREA_13081 (S3DUC8)
  GTP + AH2 + S-adenosyl-L-methionine = (8S)-3',8-cyclo-7,8-dihydroguanosine 5'-triphosphate + 5'-deoxyadenosine + L-methionine + A + H(+) [RHEA:49576]
Member: cyclic pyranopterin monophosphate synthase (EC 4.6.1.17). Genes: GLAREA_13080 (S3CUE4)
  (8S)-3',8-cyclo-7,8-dihydroguanosine 5'-triphosphate = cyclic pyranopterin phosphate + diphosphate [RHEA:49580]
Other members. Genes: cnxG (GLAREA_00419, S3CWF5)
